CDP-diacylglycerol biosynthesis in Exserohilum turcica Et28A

Class: Phospholipid metabolism. Proteins placed by automatic annotation (unreviewed entries).

Sub-pathway: CDP-diacylglycerol from sn-glycerol 3-phosphate
Step 3 of 3: phosphatidate cytidylyltransferase (EC 2.7.7.41). Genes: SETTUDRAFT_168903 (R0ISF1)
  a 1,2-diacyl-sn-glycero-3-phosphate + CTP + H(+) = a CDP-1,2-diacyl-sn-glycerol + diphosphate [RHEA:16229]

Not placed at a step:
Other members. Genes: SETTUDRAFT_170733 (R0J519)
